EMBL GEMs Truepera radiovictrix DSM 17093: Citric Acid Cycle
Organism: Truepera radiovictrix DSM 17093
12 reactions and 18 genes.
The model file names no subsystems; reactions are grouped by the subsystem or pathway that their identifiers have in BiGG, VMH, KEGG or MetaCyc, so a group may be only a fragment of its pathway.

- CoA + S Succinyldihydrolipoamide -> Succinyl-CoA + Dihydrolipoamide in the cytosol. Oxoglutarate dehydrogenase (dihydrolipoamide S-succinyltransferase) (EC 2.3.1.61), encoded by WP_013177404.1 or WP_013179006.1.
- ATP + CoA + Succinate <-> ADP + Phosphate + Succinyl-CoA in the cytosol. Succinyl-CoA synthetase (ADP-forming) (EC 6.2.1.5), encoded by WP_013177751.1 and WP_013177752.1.
- 2-Oxoglutarate + CoA + NAD+ -> CO2 + NADH + Succinyl-CoA in the cytosol. 2-Oxogluterate dehydrogenase (EC 2.3.1.61), encoded by (WP_013177404.1 and WP_013177405.1 and WP_083770728.1) or (WP_013177404.1 and WP_013178595.1 and WP_083770728.1).
- Fumarate + Menaquinol 8 -> Menaquinone 8 + Succinate in the cytosol. Fumarate reductase, encoded by WP_013176874.1 and WP_013176875.1 and WP_013176876.1 and WP_013176877.1.
- 2-Demethylmenaquinol 8 + Fumarate -> 2-Demethylmenaquinone 8 + Succinate in the cytosol. Fumarate reductase (EC 1.3.99.1), encoded by WP_013176874.1 and WP_013176875.1 and WP_013176876.1 and WP_013176877.1.
- Fumarate + H2O <-> L-Malate in the cytosol. Fumarase (EC 4.2.1.2), encoded by WP_013178342.1.
- L-Malate + NAD+ <-> H+ + NADH + Oxaloacetate in the cytosol. Malate dehydrogenase (EC 1.1.1.37), encoded by WP_013178785.1 or WP_013179443.1.
- Acetyl-CoA + H2O + Oxaloacetate -> Citrate + CoA + H+ in the cytosol. Citrate synthase (EC 2.3.3.3), encoded by WP_013177250.1.
- Citrate <-> Isocitrate in the cytosol. Aconitase (EC 4.2.1.3), encoded by WP_013176669.1 or (WP_013177881.1 and WP_013177882.1).
- Cis-Aconitate + H2O <-> Isocitrate in the cytosol. Aconitase (half-reaction B, Isocitrate hydro-lyase) (EC 4.2.1.3), encoded by WP_013176669.1.
- Citrate <-> Cis-Aconitate + H2O in the cytosol. Aconitase (half-reaction A, Citrate hydro-lyase) (EC 4.2.1.3), encoded by WP_013176669.1.
- FADH2 + Fumarate -> FAD + Succinate in the cytosol. Succinate dehydrogenase (EC 1.3.5.1), encoded by WP_013176874.1 and WP_013176875.1 and WP_013176876.1 and WP_013176877.1.

Genes: WP_013176669.1, WP_013177881.1, WP_013177882.1, WP_013177404.1, WP_013179006.1, WP_013177405.1, WP_083770728.1, WP_013178595.1, WP_013177250.1, WP_013176874.1, WP_013176875.1, WP_013176876.1, WP_013176877.1, WP_013178342.1, WP_013178785.1, WP_013179443.1, WP_013177751.1, WP_013177752.1